Lipoprotein biosynthesis (signal peptide cleavage) in Pectobacterium carotovorum subsp. carotovorum PC1

Class: Protein modification. Proteins placed by automatic annotation (unreviewed entries).

Other members. Genes: lspA (PC1_3652, C6DF03)
